Organism: Pitta sordida. Proteins placed by automatic annotation (unreviewed entries).

Other members. Genes: Fads2 (PITSOR_R08256, A0A851EZQ1)

Pathway: polyunsaturated fatty acid biosynthesis (lipid metabolism) in Pitta sordida.
